Lipopolysaccharide biosynthesis - Lacunisphaera limnophila
KEGG pathway obg00540
Organism: Lacunisphaera limnophila (Prokaryotes > Bacteria > Verrucomicrobiota > Lacunisphaera)
Projected from a reference pathway through KEGG orthologs, so not all of it need apply to this organism.
Class: Metabolism > Glycan biosynthesis and metabolism

[KDO2-lipid A biosynthesis, Raetz pathway, LpxL-LpxM type (module M00060, partly present)]
(1) UDP-N-acetyl-alpha-D-glucosamine => UDP-3-O-(3-hydroxytetradecanoyl)-N-acetylglucosamine. (3R)-3-Hydroxytetradecanoyl-[acyl-carrier protein] + UDP-N-acetyl-alpha-D-glucosamine <=> Acyl-carrier protein + UDP-3-O-(3-hydroxytetradecanoyl)-N-acetylglucosamine (R04567, EC 2.3.1.129). Catalysed by UDP-N-acetylglucosamine acyltransferase: lpxA_2 (Verru16b_03541).
(2) UDP-3-O-(3-hydroxytetradecanoyl)-N-acetylglucosamine => UDP-3-O-(3-hydroxytetradecanoyl)-D-glucosamine. UDP-3-O-(3-hydroxytetradecanoyl)-N-acetylglucosamine + H2O <=> UDP-3-O-(3-hydroxytetradecanoyl)-D-glucosamine + Acetate (R04587, EC 3.5.1.108). Catalysed by UDP-3-O-[3-hydroxymyristoyl] N-acetylglucosamine deacetylase / 3-hydroxyacyl-[acyl-carrier-protein] dehydratase: lpxC (Verru16b_03542).
(3) UDP-3-O-(3-hydroxytetradecanoyl)-D-glucosamine => UDP-2,3-bis(3-hydroxytetradecanoyl)glucosamine. UDP-3-O-(3-hydroxytetradecanoyl)-D-glucosamine + (3R)-3-Hydroxytetradecanoyl-[acyl-carrier protein] <=> UDP-2,3-bis(3-hydroxytetradecanoyl)glucosamine + Acyl-carrier protein (R04550, EC 2.3.1.191). Catalysed by UDP-3-O-[3-hydroxymyristoyl] glucosamine N-acyltransferase: lpxD (Verru16b_03484).
(4) UDP-2,3-bis(3-hydroxytetradecanoyl)glucosamine => Lipid X. UDP-2,3-bis(3-hydroxytetradecanoyl)glucosamine + H2O <=> UMP + Lipid X (R04549, EC 3.6.1.54). Catalysed by UDP-2,3-diacylglucosamine hydrolase: Verru16b_03406.
(5) UDP-2,3-bis(3-hydroxytetradecanoyl)glucosamine + Lipid X => Lipid A disaccharide. UDP-2,3-bis(3-hydroxytetradecanoyl)glucosamine + Lipid X <=> UDP + Lipid A disaccharide (R04606, EC 2.4.1.182). Catalysed by lipid-A-disaccharide synthase: lpxB (Verru16b_00063).
(6) Lipid A disaccharide => 2,3,2'3'-Tetrakis(3-hydroxytetradecanoyl)-D-glucosaminyl-1,6-beta-D-glucosamine 1,4'-bisphosphate. ATP + Lipid A disaccharide <=> ADP + 2,3,2'3'-Tetrakis(3-hydroxytetradecanoyl)-D-glucosaminyl-1,6-beta-D-glucosamine 1,4'-bisphosphate (R04657, EC 2.7.1.130). Catalysed by tetraacyldisaccharide 4'-kinase: lpxK (Verru16b_02866).
(7) 2,3,2'3'-Tetrakis(3-hydroxytetradecanoyl)-D-glucosaminyl-1,6-beta-D-glucosamine 1,4'-bisphosphate => 3-Deoxy-D-manno-octulosonyl-lipid IV(A). 2,3,2'3'-Tetrakis(3-hydroxytetradecanoyl)-D-glucosaminyl-1,6-beta-D-glucosamine 1,4'-bisphosphate + CMP-3-deoxy-D-manno-octulosonate <=> 3-Deoxy-D-manno-octulosonyl-lipid IV(A) + CMP (R04658, EC 2.4.99.12). Catalysed by 3-deoxy-D-manno-octulosonic-acid transferase: waaA (Verru16b_02297).
(8) 3-Deoxy-D-manno-octulosonyl-lipid IV(A) => KDO2-lipid IVA. 3-Deoxy-D-manno-octulosonyl-lipid IV(A) + CMP-3-deoxy-D-manno-octulosonate <=> KDO2-lipid IVA + CMP (R05074, EC 2.4.99.13). Catalysed by 3-deoxy-D-manno-octulosonic-acid transferase: waaA.
(9) KDO2-lipid IVA => Lauroyl-KDO2-lipid IV(A). Dodecanoyl-[acyl-carrier protein] + KDO2-lipid IVA <=> Lauroyl-KDO2-lipid IV(A) + Acyl-carrier protein (R05146, EC 2.3.1.241). Catalysed by Kdo2-lipid IVA lauroyltransferase/acyltransferase: htrB (Verru16b_02470).
(10) Lauroyl-KDO2-lipid IV(A) => KDO2-lipid A. Reaction R05075. No gene is listed for this step.

[Further reactions]
* 4'-Dephosphorylated 1-PEtN-KDO-lipid A => H. pylori KDO-lipid A. 4'-Dephosphorylated 1-PEtN-KDO-lipid A + H2O <=> H. pylori KDO-lipid A + (R)-3-(Tetradecanoyloxy)hexadecanoic acid (R12204, EC 3.1.1.-). Catalysed by lipid A 3-O-deacylase: Verru16b_01020.
* 3-Deoxy-D-manno-octulosonyl-lipid IV(A) => 4-O-Phospho-alpha-Kdo-(2->6)-lipid IVA. 3-Deoxy-D-manno-octulosonyl-lipid IV(A) + ATP <=> 4-O-Phospho-alpha-Kdo-(2->6)-lipid IVA + ADP (R09767, EC 2.7.1.166). Catalysed by 3-deoxy-D-manno-octulosonic acid kinase: kdkA (Verru16b_01924).
* KDO2-lipid A => 3'-O-Deacylated KDO2-lipid A. KDO2-lipid A + H2O <=> 3'-O-Deacylated KDO2-lipid A + (R)-3-(Tetradecanoyloxy)tetradecanoic acid (R12196, EC 3.1.1.-). Catalysed by lipid A 3-O-deacylase: Verru16b_01020.
* D-Arabinose 5-phosphate => 3-Deoxy-D-manno-octulosonate 8-phosphate. 3-Deoxy-D-manno-octulosonate 8-phosphate + Orthophosphate <=> Phosphoenolpyruvate + D-Arabinose 5-phosphate + H2O (R03254, EC 2.5.1.55). Catalysed by 2-dehydro-3-deoxyphosphooctonate aldolase (KDO 8-P synthase): kdsA (Verru16b_00127).
* 3-Deoxy-D-manno-octulosonate 8-phosphate => 3-Deoxy-D-manno-octulosonate. 3-Deoxy-D-manno-octulosonate 8-phosphate + H2O <=> 3-Deoxy-D-manno-octulosonate + Orthophosphate (R03350, EC 3.1.3.45). Catalysed by 3-deoxy-D-manno-octulosonate 8-phosphate phosphatase (KDO 8-P phosphatase): kdsC (Verru16b_02347).
* 3-Deoxy-D-manno-octulosonate => CMP-3-deoxy-D-manno-octulosonate. CTP + 3-Deoxy-D-manno-octulosonate <=> Diphosphate + CMP-3-deoxy-D-manno-octulosonate (R03351, EC 2.7.7.38). Catalysed by 3-deoxy-manno-octulosonate cytidylyltransferase (CMP-KDO synthetase): kdsB (Verru16b_00743).
* Octadecanoyl-[acyl-carrier protein] + H. pylori KDO2-lipid IVA <=> Stearoyl-KDO2-lipid IVA + Acyl-carrier protein (R12193, EC 2.3.1.-). Catalysed by Kdo2-lipid IVA lauroyltransferase/acyltransferase: htrB.
* D-Arabinose 5-phosphate <=> D-Ribulose 5-phosphate (R01530, EC 5.3.1.13). Catalysed by arabinose-5-phosphate isomerase: kdsD (Verru16b_01695).
* 3-Deoxy-D-manno-octulosonyl-lipid IV(A) + CMP-3-deoxy-D-manno-octulosonate <=> Di[3-deoxy-D-manno-octulosonyl]-lipid IV(A) + CMP (R06285, EC 2.4.99.13). Catalysed by 3-deoxy-D-manno-octulosonic-acid transferase: waaA.
